# Nitrogen metabolism - Methanosarcina sediminis Mfa9
KEGG pathway msds00910
Organism: Methanosarcina sediminis Mfa9
Genes are placed on KEGG's reference pathway by orthology. The organism may not use every step.
Only part of this genome's gene assignments is listed here.
Class: Metabolism > Energy metabolism

Reactions
* CO2 => HCO3-. HCO3- + H+ <=> CO2 + H2O (R10092, EC 4.2.1.1). Catalysed by carbonic anhydrase: ACSAZK_01970.
